Pathway: Folate transport and metabolism - Ferrimonas lipolytica
KEGG pathway fes04981
Organism: Ferrimonas lipolytica (Prokaryotes > Bacteria > other Gammaproteobacteria > Ferrimonas)
Genes are placed on KEGG's reference pathway by orthology. The organism may not use every step.
Class: Organismal Systems > Digestive system

[Genes]
- HER31_12665: 5-formyltetrahydrofolate cyclo-ligase [K01934; EC 6.3.3.2]
- folA (HER31_13535): type 3 dihydrofolate reductase [K00287; EC 1.5.1.3]
- HER31_12120: serine hydroxymethyltransferase [K00600; EC 2.1.2.1]
- HER31_11800: thymidylate synthase [K00560; EC 2.1.1.45]
- metH (HER31_10835): methionine synthase [K00548; EC 2.1.1.13]
